EMBL GEMs Scytonema tolypothrichoides VB 61278: Transport, Outer Membrane Porin
Organism: Scytonema tolypothrichoides VB 61278
73 reactions and 2 genes.
The model file names no subsystems; reactions are grouped by the subsystem or pathway that their identifiers have in BiGG, VMH, KEGG or MetaCyc, so a group may be only a fragment of its pathway.

- (R)-Propane-1,2-diol [extracellular space] <=> (R)-Propane-1,2-diol [periplasm]. (R)-Propane-1,2-diol transport via diffusion (extracellular to periplasm), no gene assigned.
- L-alanine-D-glutamate-meso-2,6-diaminoheptanedioate-D-alanine [extracellular space] <=> L-alanine-D-glutamate-meso-2,6-diaminoheptanedioate-D-alanine [periplasm]. LalaDgluMdapDala (pentapeptide) transport via diffusion (extracellular to periplasm), no gene assigned.
- 5-Dehydro-D-gluconate [extracellular space] <=> 5-Dehydro-D-gluconate [periplasm]. 5-Dehydro-D-gluconate transport via diffusion (extracellular to periplasm), no gene assigned.
- Acetate [extracellular space] <=> Acetate [periplasm]. Acetate transport via diffusion (extracellular to periplasm), encoded by WP_048867715.1.
- D-Alanyl-D-alanine [extracellular space] <=> D-Alanyl-D-alanine [periplasm]. D-alanyl-D-alanine (DalaDala) transport via diffusion (extracellular to periplasm), no gene assigned.
- L-Alanine [extracellular space] <=> L-Alanine [periplasm]. L-alanine transport via diffusion (extracellular to periplasm), no gene assigned.
- N-Acetyl-D-glucosamine(anhydrous)N-Acetylmuramic acid [extracellular space] <=> N-Acetyl-D-glucosamine(anhydrous)N-Acetylmuramic acid [periplasm]. GlcNAc-anhMurNAc transport via diffusion (extracellular to periplasm), no gene assigned.
- Arsenite [extracellular space] <=> Arsenite [periplasm]. Arsenite transport via diffusion (extracellular to periplasm), no gene assigned.
- L-Aspartate [extracellular space] <=> L-Aspartate [periplasm]. L-aspartate transport via diffusion (extracellular to periplasm), no gene assigned.
- Butanesulfonate [extracellular space] <=> Butanesulfonate [periplasm]. Butanesulfonate transport via diffusion (extracellular to periplasm), encoded by WP_048867715.1.
- Butyrate (n-C4:0) [extracellular space] <=> Butyrate (n-C4:0) [periplasm]. Butyrate transport via diffusion (extracellular to periplasm), encoded by WP_048867715.1.
- Calcium [extracellular space] <=> Calcium [periplasm]. Calcium (Ca+2) transport via diffusion (extracellular to periplasm) (EC 3.6.3.8), encoded by WP_048867715.1.
- Cadmium [extracellular space] <=> Cadmium [periplasm]. Cadmium (Cd+2) transport via diffusion (extracellular to periplasm), encoded by WP_048867715.1.
- Chloride [extracellular space] <=> Chloride [periplasm]. Chloride (Cl-1) transport via diffusion (extracellular to periplasm), encoded by WP_048867715.1.
- CO2 [extracellular space] <=> CO2 [periplasm]. CO2 transport via diffusion (extracellular to periplasm), encoded by WP_048867715.1.
- Co2+ [extracellular space] <=> Co2+ [periplasm]. Cobalt (Co+2) transport via diffusion (extracellular to periplasm), encoded by WP_048867715.1.
- L-Carnitine [extracellular space] <=> L-Carnitine [periplasm]. L-carnitine transport via diffusion (extracellular to periplasm), no gene assigned.
- Cu2+ [extracellular space] <=> Cu2+ [periplasm]. Copper (Cu+2) transport via diffusion (extracellular to periplasm), encoded by WP_048867715.1.
- Cu+ [extracellular space] <=> Cu+ [periplasm]. Copper (Cu+1) transport via diffusion (extracellular to periplasm), encoded by WP_048867715.1.
- D Arabinose [extracellular space] <=> D Arabinose [periplasm]. D-arabinose transport via diffusion (extracellular to periplasm), encoded by WP_048870093.1.
- Ethanesulfonate [extracellular space] <=> Ethanesulfonate [periplasm]. Ethanesulfonate transport via diffusion (extracellular to periplasm), encoded by WP_048867715.1.
- Ethanol [extracellular space] <=> Ethanol [periplasm]. Ethanol transport via diffusion (extracellular to periplasm), encoded by WP_048867715.1.
- Fe2+ [extracellular space] <=> Fe2+ [periplasm]. Iron (II) transport via diffusion (extracellular to periplasm), encoded by WP_048867715.1.
- Fe3+ [extracellular space] <=> Fe3+ [periplasm]. Iron (III) transport via diffusion (extracellular to periplasm), encoded by WP_048867715.1.
- Formamide [extracellular space] <=> Formamide [periplasm]. Formamide transport via diffusion extracellular to periplasm, no gene assigned.
- Formate [extracellular space] <=> Formate [periplasm]. Formate transport via diffusion (extracellular to periplasm), encoded by WP_048867715.1.
- D-Glucose 1-phosphate [extracellular space] <=> D-Glucose 1-phosphate [periplasm]. D-glucose 1-phosphate transport via diffusion, no gene assigned.
- Glycerophosphoglycerol [extracellular space] <=> Glycerophosphoglycerol [periplasm]. Glycerophoglycerol transport via diffusion (extracellular to periplasm), no gene assigned.
- Alpha-D-Galactose 1-phosphate [extracellular space] <=> Alpha-D-Galactose 1-phosphate [periplasm]. D-galactose 1-phosphate transport via diffusion (extracellular to periplasm), no gene assigned.
- D-Galacturonate [extracellular space] <=> D-Galacturonate [periplasm]. D-galacturonate transport via diffusion (extracellular to periplasm), encoded by WP_048867715.1.
- D-Glucose [extracellular space] <=> D-Glucose [periplasm]. Glucose transport via diffusion (extracellular to periplasm), no gene assigned.
- D-Glucuronate 1-phosphate [extracellular space] <=> D-Glucuronate 1-phosphate [periplasm]. D-glucuronate 1-phosphate transport via diffusion (extracellular to periplasm), no gene assigned.
- D-Glucuronate [extracellular space] <=> D-Glucuronate [periplasm]. D-glucuronat transport via diffusion (extracellular to periplasm), encoded by WP_048867715.1.
- L-Glutamine [extracellular space] <=> L-Glutamine [periplasm]. L-glutamine transport via diffusion (extracellular to periplasm), no gene assigned.
- Glycerol [extracellular space] <=> Glycerol [periplasm]. Glycerol transport via diffusion (extracellular to periplasm), encoded by WP_048867715.1.
- Glycine [extracellular space] <=> Glycine [periplasm]. Glycine transport via diffusion (extracellular to periplasm), no gene assigned.
- Reduced glutathione [extracellular space] <=> Reduced glutathione [periplasm]. Glutathione transport via diffusion (extracellular to periplasm), no gene assigned.
- H2O [extracellular space] <=> H2O [periplasm]. H2O transport via diffusion (extracellular to periplasm), encoded by WP_048867715.1 (can also be spontaneous).
- Hydrogen sulfide [extracellular space] <=> Hydrogen sulfide [periplasm]. H2s transport via diffusion (extracellular to periplasm), no gene assigned.
- H2 [extracellular space] <=> H2 [periplasm]. Hydrogen transport via diffusion (extracellular to periplasm), encoded by WP_048867715.1.
- 3-(3-hydroxy-phenyl)propionate [extracellular space] <=> 3-(3-hydroxy-phenyl)propionate [periplasm]. 3-(3-hydroxyphenyl)propionate transport via diffusion (extracellular to periplasm), no gene assigned.
- H+ [extracellular space] <=> H+ [periplasm]. Proton transport via diffusion (extracellular to periplasm), encoded by WP_048867715.1.
- Hypoxanthine [extracellular space] <=> Hypoxanthine [periplasm]. Hypoxanthine transport via diffusion (extracellular to periplasm), encoded by WP_048867715.1.
- L-Isoleucine [extracellular space] <=> L-Isoleucine [periplasm]. L-isoleucine transport via diffusion (extracellular to periplasm), encoded by WP_048867715.1.
- Isethionic acid [extracellular space] <=> Isethionic acid [periplasm]. Isethionate transport via diffusion (extracellular to periplasm), encoded by WP_048867715.1.
- Potassium [extracellular space] <=> Potassium [periplasm]. Potassium transport via diffusion (extracellular to periplasm), encoded by WP_048867715.1.
- L-Leucine [extracellular space] <=> L-Leucine [periplasm]. L-leucine transport via diffusion (extracellular to periplasm), encoded by WP_048867715.1.
- L-Lysine [extracellular space] <=> L-Lysine [periplasm]. L-lysine transport via diffusion (extracellular to periplasm), encoded by WP_048867715.1.
- Melibiose [extracellular space] <=> Melibiose [periplasm]. Melibiose transport via diffusion (extracellular to periplasm), no gene assigned.
- Methanol [extracellular space] <=> Methanol [periplasm]. Methanol transport via diffusion (extracellular to periplasm), encoded by WP_048867715.1.
- L-Methionine [extracellular space] <=> L-Methionine [periplasm]. L-methionine transport via diffusion (extracellular to periplasm), no gene assigned.
- Magnesium [extracellular space] <=> Magnesium [periplasm]. Magnesium (Mg+2) transport via diffusion (extracellular to periplasm), encoded by WP_048867715.1.
- Mn2+ [extracellular space] <=> Mn2+ [periplasm]. Manganese (Mn+2) transport via diffusion (extracellular to periplasm), encoded by WP_048867715.1.
- Molybdate [extracellular space] <=> Molybdate [periplasm]. Molybdate transport via diffusion (extracellular to periplasm), encoded by WP_048867715.1.
- Methanesulfonate [extracellular space] <=> Methanesulfonate [periplasm]. Methanesulfonate transport via diffusion (extracellular to periplasm), encoded by WP_048867715.1.
- Sodium [extracellular space] <=> Sodium [periplasm]. Sodium transport via diffusion (extracellular to periplasm), encoded by WP_048867715.1.
- Ammonium [extracellular space] <=> Ammonium [periplasm]. Ammonia transport via diffusion (extracellular to periplasm), encoded by WP_048867715.1 (can also be spontaneous).
- Nickel [extracellular space] <=> Nickel [periplasm]. Nickel transport via diffusion (extracellular to periplasm), encoded by WP_048867715.1.
- Nitrite [extracellular space] <=> Nitrite [periplasm]. Nitrite transport via diffusion (extracellular to periplasm), encoded by WP_048867715.1.
- Nitrate [extracellular space] <=> Nitrate [periplasm]. Nitrate transport via diffusion (extracellular to periplasm), encoded by WP_048867715.1.
- Phosphate [extracellular space] <=> Phosphate [periplasm]. Phosphate transport via diffusion (extracellular to periplasm), encoded by WP_048867715.1.
- Propionate (n-C3:0) [extracellular space] <=> Propionate (n-C3:0) [periplasm]. Propionate transport via diffusion, encoded by WP_048867715.1.
- L-Proline [extracellular space] <=> L-Proline [periplasm]. L-proline transport via diffusion (extracellular to periplasm), no gene assigned.
- Putrescine [extracellular space] <=> Putrescine [periplasm]. Putrescine transport via diffusion (extracellular to periplasm), no gene assigned.
- Pyruvate [extracellular space] <=> Pyruvate [periplasm]. Pyruvate transport via diffusion (extracellular to periplasm), encoded by WP_048867715.1.
- L-Serine [extracellular space] <=> L-Serine [periplasm]. L-serine transport via diffusion (extracellular to periplasm), no gene assigned.
- Sulfite [extracellular space] <=> Sulfite [periplasm]. Sulfite transport via diffusion (extracellular to periplasm), encoded by WP_048867715.1.
- Sulfate [extracellular space] <=> Sulfate [periplasm]. Sulfate transport via diffusion (extracellular to periplasm), encoded by WP_048867715.1.
- Sulfoacetate [extracellular space] <=> Sulfoacetate [periplasm]. Sulfoaceate transport via diffusion (extracellular to periplasm), encoded by WP_048867715.1.
- Taurine [extracellular space] <=> Taurine [periplasm]. Taurine transport via diffusion (extracellular to periplasm), encoded by WP_048867715.1.
- L-Tyrosine [extracellular space] <=> L-Tyrosine [periplasm]. L-tyrosine transport via diffusion (extracellular to periplasm), no gene assigned.
- L-Valine [extracellular space] <=> L-Valine [periplasm]. L-valine transport via diffusion (extracellular to periplasm), encoded by WP_048867715.1.
- Zinc [extracellular space] <=> Zinc [periplasm]. Zinc (Zn+2) transport via diffusion (extracellular to periplasm), encoded by WP_048867715.1.

Genes: WP_048867715.1, WP_048870093.1